Purine and Pyrimidine Biosynthesis in Pectobacterium carotovorum subsp carotovorum PC1
Subsystem of EMBL GEMs Pectobacterium carotovorum subsp carotovorum PC1, a genome-scale metabolic model of Pectobacterium carotovorum subsp carotovorum PC1. It holds 24 reactions and 24 genes.
The model file names no subsystems; reactions are grouped by the subsystem or pathway that their identifiers have in BiGG, VMH, KEGG or MetaCyc, so a group may be only a fragment of its pathway.

1. Phosphoribosylaminoimidazole carboxylase (mutase rxn), EC 5.4.99.18
   5-amino-1-(5-phospho-D-ribosyl)imidazole-4-carboxylate <-> 5-phosphoribosyl-5-carboxyaminoimidazole  (cytosol)
   Genes: WP_015841116.1

2. Aspartate carbamoyltransferase, EC 2.1.3.2
   L-Aspartate + Carbamoyl phosphate -> N-Carbamoyl-L-aspartate + H+ + Phosphate  (cytosol)
   Genes: WP_012773083.1 or (WP_012773082.1 and WP_012773083.1)

3. Dihydroorotase, EC 3.5.2.3
   (S)-Dihydroorotate + H2O <-> N-Carbamoyl-L-aspartate + H+  (cytosol)
   Genes: WP_015840720.1

4. CTP synthase (glutamine), EC 6.3.4.2
   ATP + L-Glutamine + H2O + UTP -> ADP + CTP + L-Glutamate + 2 H+ + Phosphate  (cytosol)
   Genes: WP_015841533.1

5. Dihydoorotic acid dehydrogenase (quinone8)
   (S)-Dihydroorotate + Ubiquinone-8 -> Orotate + Ubiquinol-8  (cytosol)
   Genes: WP_015840036.1

6. Orotate phosphoribosyltransferase, EC 2.4.2.10
   Orotidine 5'-phosphate + Diphosphate <-> Orotate + 5-Phospho-alpha-D-ribose 1-diphosphate  (cytosol)
   Genes: WP_015842194.1

7. Glutamine phosphoribosyldiphosphate amidotransferase, EC 2.4.2.14
   L-Glutamine + H2O + 5-Phospho-alpha-D-ribose 1-diphosphate -> L-Glutamate + Diphosphate + 5-Phospho-beta-D-ribosylamine  (cytosol)
   Genes: WP_015840985.1

8. Phosphoribosylglycinamide synthase, EC 6.3.4.13
   ATP + Glycine + 5-Phospho-beta-D-ribosylamine <-> ADP + N1-(5-Phospho-D-ribosyl)glycinamide + H+ + Phosphate  (cytosol)
   Genes: WP_012772952.1

9. Phosphoribosylglycinamide formyltransferase, EC 2.1.2.2
   10-Formyltetrahydrofolate + N1-(5-Phospho-D-ribosyl)glycinamide <-> N2-Formyl-N1-(5-phospho-D-ribosyl)glycinamide + H+ + 5,6,7,8-Tetrahydrofolate  (cytosol)
   Genes: WP_015839416.1

10. Phosphoribosylformylglycinamidine synthase, EC 6.3.5.3
   ATP + N2-Formyl-N1-(5-phospho-D-ribosyl)glycinamide + L-Glutamine + H2O -> ADP + 2-(Formamido)-N1-(5-phospho-D-ribosyl)acetamidine + L-Glutamate + H+ + Phosphate  (cytosol)
   Genes: WP_015841225.1

11. Phosphoribosylaminoimidazole synthase, EC 6.3.3.1
   ATP + 2-(Formamido)-N1-(5-phospho-D-ribosyl)acetamidine -> ADP + 5-amino-1-(5-phospho-D-ribosyl)imidazole + 2 H+ + Phosphate  (cytosol)
   Genes: WP_015839417.1

12. Phosphoribosylaminoimidazole carboxylase, EC 6.3.4.18
   5-amino-1-(5-phospho-D-ribosyl)imidazole + ATP + Bicarbonate -> 5-phosphoribosyl-5-carboxyaminoimidazole + ADP + H+ + Phosphate  (cytosol)
   Genes: WP_015841117.1

13. Phosphoribosylaminoimidazolecarboxamide formyltransferase, EC 2.1.2.3
   10-Formyltetrahydrofolate + 5-Amino-1-(5-Phospho-D-ribosyl)imidazole-4-carboxamide <-> 5-Formamido-1-(5-phospho-D-ribosyl)imidazole-4-carboxamide + 5,6,7,8-Tetrahydrofolate  (cytosol)
   Genes: WP_043881861.1

14. IMP cyclohydrolase, EC 3.5.4.10
   H2O + IMP <-> 5-Formamido-1-(5-phospho-D-ribosyl)imidazole-4-carboxamide  (cytosol)
   Genes: WP_043881861.1

15. GAR transformylase-T, EC 2.1.2.-
   ATP + Formate + N1-(5-Phospho-D-ribosyl)glycinamide -> ADP + N2-Formyl-N1-(5-phospho-D-ribosyl)glycinamide + H+ + Phosphate  (cytosol)
   Genes: WP_015840078.1

16. Dihydroorotic acid (menaquinone-8)
   (S)-Dihydroorotate + Menaquinone 8 -> Menaquinol 8 + Orotate  (cytosol)
   Genes: WP_015840036.1

17. GMP synthase, EC 6.3.5.2
   ATP + Ammonium + Xanthosine 5'-phosphate -> AMP + GMP + 2 H+ + Diphosphate  (cytosol)
   Genes: WP_015840911.1

18. GMP reductase, EC 1.7.1.7
   GMP + 2 H+ + Nicotinamide adenine dinucleotide phosphate - reduced -> IMP + Nicotinamide adenine dinucleotide phosphate + Ammonium  (cytosol)
   Genes: WP_015841713.1

19. Adenylosuccinate synthase, EC 6.3.4.4
   L-Aspartate + GTP + IMP -> N6-(1,2-Dicarboxyethyl)-AMP + GDP + 2 H+ + Phosphate  (cytosol)
   Genes: WP_015841843.1

20. Adenylsuccinate lyase, EC 4.3.2.2
   N6-(1,2-Dicarboxyethyl)-AMP <-> AMP + Fumarate  (cytosol)
   Genes: WP_015840110.1 or WP_015842092.1

21. Adenylosuccinate lyase, EC 4.3.2.2
   (S)-2-[5-Amino-1-(5-phospho-D-ribosyl)imidazole-4-carboxamido]succinate <-> 5-Amino-1-(5-Phospho-D-ribosyl)imidazole-4-carboxamide + Fumarate  (cytosol)
   Genes: WP_015840110.1 or WP_015842092.1

22. GMP synthase, EC 6.3.5.2
   ATP + L-Glutamine + H2O + Xanthosine 5'-phosphate -> AMP + L-Glutamate + GMP + 2 H+ + Diphosphate  (cytosol)
   Genes: WP_015840911.1 or WP_015840942.1 or WP_015841180.1

23. Orotidine-5'-phosphate decarboxylase, EC 4.1.1.23
   H+ + Orotidine 5'-phosphate -> CO2 + UMP  (cytosol)
   Genes: WP_015840578.1

24. Phosphoribosylaminoimidazolesuccinocarboxamide synthase, EC 6.3.2.6
   5-amino-1-(5-phospho-D-ribosyl)imidazole-4-carboxylate + L-Aspartate + ATP -> (S)-2-[5-Amino-1-(5-phospho-D-ribosyl)imidazole-4-carboxamido]succinate + ADP + H+ + Phosphate  (cytosol)
   Genes: WP_015839428.1